Gluconeogenesis in Bifidobacterium apri

Class: Carbohydrate biosynthesis. Proteins placed by automatic annotation (unreviewed entries).

Member: glucose-6-phosphate isomerase (EC 5.3.1.9). Genes: pgi (DSM100238_1329, A0A6A2V7P0)
  alpha-D-glucose 6-phosphate = beta-D-fructose 6-phosphate [RHEA:11816]
Member: triose-phosphate isomerase (EC 5.3.1.1). Genes: tpiA (DSM100238_1385, A0A6A2V7D4)
  D-glyceraldehyde 3-phosphate = dihydroxyacetone phosphate [RHEA:18585]
